Organism: Pseudooceanicola lipolyticus. Proteins placed by automatic annotation (unreviewed entries).

Member: glycine hydroxymethyltransferase (EC 2.1.2.1); D-alanine 2-hydroxymethyltransferase (EC 2.1.2.7). Genes: glyA (CVM52_19270, A0A2M8IWY5)
  (6R)-5,10-methylene-5,6,7,8-tetrahydrofolate + glycine + H2O = (6S)-5,6,7,8-tetrahydrofolate + L-serine [RHEA:15481]
  (6R)-5,10-methylene-5,6,7,8-tetrahydrofolate + D-alanine + H2O = 2-methylserine + (6S)-5,6,7,8-tetrahydrofolate [RHEA:10064]
Member: methylenetetrahydrofolate reductase (NADH) (EC 1.5.1.54); methylenetetrahydrofolate reductase [NAD(P)H] (EC 1.5.1.20). Genes: metF (CVM52_12350, A0A2M8J0P9)
  (6S)-5-methyl-5,6,7,8-tetrahydrofolate + NAD(+) = (6R)-5,10-methylene-5,6,7,8-tetrahydrofolate + NADH + H(+) [RHEA:19821]
Member: formate--tetrahydrofolate ligase (EC 6.3.4.3). Genes: fhs (CVM52_13150, A0A2M8J0C3)
  (6S)-5,6,7,8-tetrahydrofolate + formate + ATP = (6R)-10-formyltetrahydrofolate + ADP + phosphate [RHEA:20221]
Member: methylenetetrahydrofolate dehydrogenase (NADP(+)) (EC 1.5.1.5); methenyltetrahydrofolate cyclohydrolase (EC 3.5.4.9). Genes: folD (CVM52_13160, A0A2M8J0D8)
  (6R)-5,10-methylene-5,6,7,8-tetrahydrofolate + NADP(+) = (6R)-5,10-methenyltetrahydrofolate + NADPH [RHEA:22812]
  (6R)-5,10-methenyltetrahydrofolate + H2O = (6R)-10-formyltetrahydrofolate + H(+) [RHEA:23700]

Pathway: tetrahydrofolate interconversion (one-carbon metabolism) in Pseudooceanicola lipolyticus.
